Reactions with no subsystem in unclassified Cloacibacillus (metagenomic species pangenome msp_0846) (part 1 of 2)
Subsystem of Gut microbiome atlas model msp_0846, a genome-scale metabolic model of unclassified Cloacibacillus (metagenomic species pangenome msp_0846). It holds 363 reactions.

1. Triphosphate phosphohydrolase, EC 3.6.1.25, 3.6.1.1
   Phosphate + PPi => H2O + Triphosphate  (cytosol)

2. ATP:polyphosphate phosphotransferase, EC 2.7.4.1
   ADP + H+ + Triphosphate => ATP + PPi  (cytosol)

3. adenylate kinase (Inorganic triphosphate), EC 2.7.4.3
   AMP + H+ + Triphosphate <=> ADP + PPi  (cytosol)

4. Adenosine 3',5'-bisphosphate 3'(2')-phosphohydrolase, EC 3.1.3.7
   H2O + Adenosine 3-5-bisphosphate => Phosphate + AMP + H+  (cytosol)

5. S-Adenosyl-L-homocysteine aminohydrolase, EC 3.5.4.28
   NH3 + S-Inosyl-L-homocysteine => H2O + S-Adenosyl-homocysteine + H+  (cytosol)

6. uroporphyrinogen methyltransferase, EC 2.1.1.107
   2 S-Adenosyl-L-methionine + UroporphyrinogenIII <=> 2 S-Adenosyl-homocysteine + 4 H+ + Sirohydrochlorin  (cytosol)

7. sirohydrochlorin ferrochelatase
   Fe2+ + Sirohydrochlorin <=> 2 H+ + Siroheme  (cytosol)

8. Biomass_Bacteria
   54.613 H2O + 59.98 ATP + 0.001787 NAD + 4.5e-05 NADH + 0.000335 NADPH + 0.000112 NADP + 0.000168 CoA + 0.01128 NH3 + 0.000223 FAD + 0.000223 Pyridoxal phosphate + 0.000223 S-Adenosyl-L-methionine + 0.000279 Acetyl-CoA + 0.2557 L-Glutamate + 0.000223 Heme + 0.003008 Mn2+ + 0.5953 Glycine + 0.003008 Zn2+ + 0.4991 L-Alanine + 0.2091 GTP + 0.3334 L-Lysine + 0.2342 L-Aspartate + 0.000223 GSH + 0.00376 Sulfate + 0.2874 L-Arginine + 0.1298 CTP + 0.2557 L-Glutamine + 0.2097 L-Serine + 0.000223 TPP + 0.003008 Cu2+ + 0.1493 L-Methionine + 0.1401 UTP + 0.004512 Ca2+ + 0.05523 L-Tryptophan + 0.18 L-Phenylalanine + 0.134 L-Tyrosine + 3.1e-05 Malonyl-CoA + 9.8e-05 Succinyl-CoA + 0.08899 L-Cysteine + 0.000223 Tetrahydrofolate + 0.004512 Cl- + 0.4378 L-Leucine + 0.02481 dATP + 0.03327 Putrescine + 0.0921 L-Histidine + 0.000223 5-10-Methylenetetrahydrofolate + 0.2148 L-Proline + 0.2342 L-Asparagine + 0.003008 Co2+ + 0.4119 L-Valine + 0.2465 L-Threonine + 0.000223 10-Formyltetrahydrofolate + 0.000223 Chorismate + 0.000223 Riboflavin + 0.02561 dGTP + 0.007519 Mg + 0.006744 Spermidine + 0.2823 L-Isoleucine + 0.000223 5-Methyltetrahydrofolate + 0.02561 dCTP + 0.02481 TTP + 0.000223 Siroheme + 5.5e-05 Bactoprenyl diphosphate + 0.006767 Fe2+ + 0.006767 fe3 + 0.001345 two linked disacharide tripeptide murein units (uncrosslinked, middle of chain) + 0.000605 two disacharide linked murein units, tripeptide crosslinked tetrapeptide (A2pm->D-ala) (middle of chain) + 0.005381 two linked disacharide tetrapeptide murein units (uncrosslinked, middle of chain) + 0.005448 two disacharide linked murein units, tetrapeptide corsslinked tetrapeptide (A2pm->D-ala) (middle of chain) + 0.000673 three disacharide linked murein units (tetrapeptide crosslinked tetrapeptide (A2pm->D-ala) & tetrapeptide corsslinked tetrapeptide (A2pm->D-ala)) (middle of chain) => 59.81 ADP + 58.8062 Phosphate + 0.7498 PPi + 59.81 H+ + Biomass  (cytosol)

9. 2,3-Diaminopropionate ammonia-lyase, EC 4.3.1.15
   H2O + H+ + 2,3-Diaminopropionate => 2 NH3 + Pyruvate  (cytosol)

10. Cystathionine L-homocysteine-lyase (deaminating), EC 4.4.1.8
   H2O + Cystathionine <=> NH3 + Pyruvate + Homocysteine  (cytosol)

11. 2-Acetolactate pyruvate-lyase (carboxylating), EC 2.2.1.6
   TPP + ALCTT <=> Pyruvate + 2-Hydroxyethyl-ThPP  (cytosol)

12. rxn05938, EC 1.2.7.1
   CoA + Pyruvate + Oxidizedferredoxin => CO2 + Acetyl-CoA + H+ + Reducedferredoxin  (cytosol)

13. Acetyl-CoA:citrate CoA-transferase, EC 2.8.3.10
   Acetyl-CoA + Citrate <=> Acetate + (3S)-Citryl-CoA  (cytosol)

14. Acyl-CoA:acetate CoA-transferase, EC 2.8.3.8
   Acetate + Acyl-CoA <=> Acetyl-CoA + Alkanate  (cytosol)

15. Acetyl-CoA:kanamycin-B N6'-acetyltransferase, EC 2.3.1.82
   Acetyl-CoA + Bekanamycin => CoA + H+ + N6'-Acetylkanamycin-B  (cytosol)

16. Acetyl-CoA:chloramphenicol O3-acetyltransferase, EC 2.3.1.28
   Acetyl-CoA + Chloramphenicol => CoA + Chloramphenicol 3-acetate  (cytosol)

17. Acetyl-CoA:hexanoate-CoA transferase, EC 2.8.3.8
   Acetyl-CoA + Hexanoate <=> Acetate + Hexanoyl-CoA  (cytosol)

18. Enoyl-CoA hydratase/aldolase
   H2O + 4-Coumaroyl-CoA <=> Acetyl-CoA + p-Hydroxybenzaldehyde  (cytosol)

19. 4-hydroxybenzoyl-CoA formation
   H2O + NAD + CoA + 4-Coumaroyl-CoA <=> NADH + Acetyl-CoA + H+ + 4-hydroxybenoyl-CoA  (cytosol)

20. 4-hydroxybenzoate formation
   H2O + 4-hydroxybenoyl-CoA <=> CoA + H+ + 4-Hydroxybenzoate  (cytosol)

21. 4-hydroxy-benzyl-alcohol dehydrogenase
   NAD + 4-Hydroxy-benzylalcohol <=> NADH + H+ + p-Hydroxybenzaldehyde  (cytosol)

22. Ferredoxin:NADP+ oxidoreductase, EC 1.18.1.2
   NADP + H+ + Reducedferredoxin <=> NADPH + Oxidizedferredoxin  (cytosol)

23. Reduced ferredoxin:H+ oxidoreductase, EC 1.12.7.2
   2 Oxidizedferredoxin + H2 => 2 H+ + 2 Reducedferredoxin  (cytosol)

24. 2-oxoglutarate synthase (rev), EC 1.2.7.3
   CO2 + H+ + Succinyl-CoA + Reducedferredoxin <=> CoA + 2-Oxoglutarate + Oxidizedferredoxin  (cytosol)

25. 4-Hydroxy-L-glutamate:2-oxoglutarate aminotransferase, EC 2.6.1.23, 2.6.1.1
   2-Oxoglutarate + 4-Hydroxy-L-glutamate <=> L-Glutamate + 4-Hydroxy-2-oxoglutarate  (cytosol)

26. glutamate synthase (F420)
   2-Oxoglutarate + L-Glutamine + coenzyme ferredoxin 420-2 (reduced) <=> 2 L-Glutamate + coenzyme ferredoxin 420-2 (oxidized)  (cytosol)

27. D-Lysine:2-oxoglutarate aminotransferase, EC 2.6.1.21
   2-Oxoglutarate + D-Lysine <=> L-Glutamate + 2-Oxo-6-aminocaproate  (cytosol)

28. D-Lysine:pyruvate aminotransferase
   Pyruvate + D-Lysine <=> D-Alanine + 2-Oxo-6-aminocaproate  (cytosol)

29. murein crosslinking transpeptidase 1A:(A2pm->D-ala) (periplasm)
   three linked disacharide pentapeptide murein units (uncrosslinked, middle of chain) <=> 2 D-Alanine + three disacharide linked murein units (pentapeptide crosslinked tetrapeptide (A2pm->D-ala) tetrapeptide corsslinked tetrapeptide (A2pm->D-ala)) (middle of chain)  (cytosol)

30. murein D,D-carboxypeptidase (murein5px4p) (periplasm), EC 3.4.16.4
   H2O + two disacharide linked murein units, pentapeptide crosslinked tetrapeptide (A2pm->D-ala) (middle of chain) <=> D-Alanine + two disacharide linked murein units, tetrapeptide corsslinked tetrapeptide (A2pm->D-ala) (middle of chain)  (cytosol)

31. murein D,D-carboxypeptidase (murein5px4px4p) (periplasm), EC 3.4.16.4
   H2O + three disacharide linked murein units (pentapeptide crosslinked tetrapeptide (A2pm->D-ala) tetrapeptide corsslinked tetrapeptide (A2pm->D-ala)) (middle of chain) <=> D-Alanine + three disacharide linked murein units (tetrapeptide crosslinked tetrapeptide (A2pm->D-ala) & tetrapeptide corsslinked tetrapeptide (A2pm->D-ala)) (middle of chain)  (cytosol)

32. murein D,D-carboxypeptidase (murein5p5p) (periplasm), EC 3.4.16.4
   H2O + two linked disacharide pentapeptide murein units (uncrosslinked, middle of chain) <=> D-Alanine + two linked disacharide pentapeptide and tetrapeptide murein units (uncrosslinked, middle of chain)  (cytosol)

33. murein D,D-carboxypeptidase (murein5p4p) (periplasm), EC 3.4.16.4
   H2O + two linked disacharide pentapeptide and tetrapeptide murein units (uncrosslinked, middle of chain) <=> D-Alanine + two linked disacharide tetrapeptide murein units (uncrosslinked, middle of chain)  (cytosol)

34. murein D,D-carboxypeptidase (murein5p3p) (periplasm), EC 3.4.16.4
   H2O + two linked disacharide pentapeptide and tripeptide murein units (uncrosslinked, middle of chain) <=> D-Alanine + two linked disacharide tetrapeptide and tripeptide murein units (uncrosslinked, middle of chain)  (cytosol)

35. murein L,D-carboxypeptidase (murein4p3p) (periplasm), EC 3.4.17.13
   H2O + two linked disacharide tetrapeptide and tripeptide murein units (uncrosslinked, middle of chain) <=> D-Alanine + two linked disacharide tripeptide murein units (uncrosslinked, middle of chain)  (cytosol)

36. murein D,D-endopeptidase (murein3px4p) (periplasm)
   H2O + two disacharide linked murein units, tripeptide crosslinked tetrapeptide (A2pm->D-ala) (middle of chain) <=> two linked disacharide tetrapeptide and tripeptide murein units (uncrosslinked, middle of chain)  (cytosol)

37. murein D,D-endopeptidase (murein5px4p) (periplasm)
   H2O + two disacharide linked murein units, pentapeptide crosslinked tetrapeptide (A2pm->D-ala) (middle of chain) <=> two linked disacharide pentapeptide and tetrapeptide murein units (uncrosslinked, middle of chain)  (cytosol)

38. isopentenyl diphosphate isomerase (type3)
   NADPH + H+ + Isopentenyldiphosphate + coenzyme ferredoxin 420-2 (oxidized) <=> NADP + DMAPP + coenzyme ferredoxin 420-2 (reduced)  (cytosol)

39. Oxalosuccinate:NADP+ oxidoreductase (decarboxylating), EC 1.1.1.42
   NADPH + CO2 + 2-Oxoglutarate => NADP + 2 H+ + Oxalosuccinate  (cytosol)

40. rxn11732, EC 1.1.1.95
   NADH + 2-Oxoglutarate + H+ => NAD + 2-Hydroxyglutarate  (cytosol)

41. 2-oxobutanoate:ferredoxin 2-oxidoreductase (CoA-propionylating), EC 1.2.7.1, 1.2.7.2
   CoA + 2-Oxobutyrate + Oxidizedferredoxin <=> CO2 + H+ + Propionyl-CoA + Reducedferredoxin  (cytosol)

42. 3-(indol-3-yl)pyruvate:ferredoxin oxidoreductase, EC 1.2.7.8
   CO2 + H+ + S-2-(Indol-3-yl)acetyl-CoA + Reducedferredoxin => CoA + Indolepyruvate + Oxidizedferredoxin  (cytosol)

43. PDH2, EC 1.2.7.1
   CoA + Pyruvate + FMN + H+ => CO2 + Acetyl-CoA + FMNH2  (cytosol)

44. cob(II)yrinic acid-a,c-diamide:FMN oxidoreductase, EC 1.16.8.1
   FMN + 2 H+ + 2 Cob(II)yrinate diamide <=> FMNH2 + 2 Cob(I)yrinate diamide  (cytosol)

45. TMDSf, EC 2.1.1.45
   5-10-Methylenetetrahydrofolate + dUMP + FMNH2 <=> FMN + Tetrahydrofolate + dTMP  (cytosol)

46. 4-oxalcitromalate aldolase, EC 4.1.3.17
   4-oxalcitromalate <=> Pyruvate + Oxaloacetate  (cytosol)

47. rxn90004, EC 2.7.1.40
   Pyruvate + dCTP <=> Phosphoenolpyruvate + dCDP  (cytosol)

48. CTP:pyruvate O2-phosphotransferase, EC 2.7.1.40
   Phosphoenolpyruvate + CDP => Pyruvate + CTP  (cytosol)

49. rxn90005, EC 2.7.1.40
   Pyruvate + TTP <=> Phosphoenolpyruvate + dTDP  (cytosol)

50. UTP:pyruvate O2-phosphotransferase, EC 2.7.1.40
   UDP + Phosphoenolpyruvate => Pyruvate + UTP  (cytosol)

51. UTP:D-fructose-6-phosphate 1-phosphotransferase, EC 2.7.1.11
   UTP + D-fructose-6-phosphate => UDP + D-fructose-1,6-bisphosphate  (cytosol)

52. UTP:Sedoheptulose 7-phosphate 1-phosphotransferase, EC 2.7.1.11
   UTP + Sedoheptulose7-phosphate => UDP + Sedoheptulose 1,7-bisphosphate  (cytosol)

53. ribonucleoside-triphosphate reductase (UTP) (flavodoxin)
   UTP + flavodoxin (reduced) <=> H2O + dUTP + flavodoxin (oxidized)  (cytosol)

54. flavodoxin reductase (NADPH), EC 1.18.1.2
   NADPH + H+ + flavodoxin (oxidized) <=> NADP + flavodoxin (reduced)  (cytosol)

55. ribonucleoside-triphosphate reductase (ATP) (flavodoxin)
   ATP + flavodoxin (reduced) <=> H2O + dATP + flavodoxin (oxidized)  (cytosol)

56. rxn90003, EC 2.7.2.3
   H+ + dATP + 3-Phosphoglycerate <=> dADP + 1,3-Bisphospho-D-glycerate  (cytosol)

57. rxn90002, EC 2.7.2.3
   H+ + 3-Phosphoglycerate + dGTP <=> 1,3-Bisphospho-D-glycerate + dGDP  (cytosol)

58. ribonucleoside-triphosphate reductase (CTP) (flavodoxin)
   CTP + flavodoxin (reduced) <=> H2O + dCTP + flavodoxin (oxidized)  (cytosol)

59. UDP-N-acetylglucosamine diphosphorylase, EC 2.7.7.23
   UTP + N-Acetyl-D-glucosamine1-phosphate <=> PPi + UDP-N-acetyl-D-galactosamine  (cytosol)

60. UDP-N-acetyl-D-galactosamine pyrophosphohydrolase (periplasm), EC 3.6.1.45
   H2O + UDP-N-acetyl-D-galactosamine => UMP + N-Acetyl-D-galactosamine 1-phosphate  (cytosol)

61. UDPMurAc(oyl-L-Ala-D-gamma-Glu-L-Lys-D-Ala-D-Ala):undecaprenyl-, EC 2.7.8.13
   Undecaprenylphosphate + UDP-N-acetylmuramoyl-L-alanyl-D-glutamyl-L-lysyl-D-alanyl-D-alanine <=> UMP + N-acetylmuramoyl-L-alanyl-D-glutamyl-L-lysyl-D-alanyl-D-alanine-diphosphoundecaprenol  (cytosol)

62. ITP:pyruvate O2-phosphotransferase, EC 2.7.1.40
   Phosphoenolpyruvate + IDP => Pyruvate + ITP  (cytosol)

63. ITP:D-fructose-6-phosphate 1-phosphotransferase, EC 2.7.1.11
   ITP + D-fructose-6-phosphate => IDP + D-fructose-1,6-bisphosphate  (cytosol)

64. adentylate kinase (ITP), EC 2.7.4.3
   AMP + ITP <=> ADP + IDP  (cytosol)

65. ITP:Sedoheptulose 7-phosphate 1-phosphotransferase, EC 2.7.1.11
   ITP + Sedoheptulose7-phosphate => IDP + Sedoheptulose 1,7-bisphosphate  (cytosol)

66. CTP:D-fructose-6-phosphate 1-phosphotransferase, EC 2.7.1.11
   CTP + D-fructose-6-phosphate => CDP + D-fructose-1,6-bisphosphate  (cytosol)

67. CTP:Sedoheptulose 7-phosphate 1-phosphotransferase, EC 2.7.1.11
   CTP + Sedoheptulose7-phosphate => CDP + Sedoheptulose 1,7-bisphosphate  (cytosol)

68. CDP-diacylglycerol synthetase (n-C12:0), EC 2.7.7.41
   CTP + 1,2-didodecanoyl-sn-glycerol 3-phosphate <=> PPi + CDP-1,2-didodecanoylglycerol  (cytosol)

69. Phosphatidylglycerol synthase (n-C12:0), EC 2.7.8.5
   Glycerol-3-phosphate + CDP-1,2-didodecanoylglycerol <=> CMP + Phosphatidylglycerophosphate didodecanoyl  (cytosol)

70. phosphatidylglycerol phosphate phosphatase (n-C14:0), EC 3.1.3.27
   H2O + Phosphatidylglycerophosphate didodecanoyl => Phosphate + H+ + Phosphatidylglycerol didodecanoyl  (cytosol)

71. Phosphatidylserine syntase (n-C12:0), EC 2.7.8.8
   L-Serine + CDP-1,2-didodecanoylglycerol => CMP + H+ + phosphatidylserine didodecanoyl  (cytosol)

72. Phosphatidylserine decarboxylase (n-C12:0), EC 4.1.1.65
   2 H+ + phosphatidylserine didodecanoyl <=> CO2 + phosphatidylethanolamine didodecanoyl  (cytosol)

73. CDP-diacylglycerol synthetase (n-C14:0), EC 2.7.7.41
   CTP + 1,2-ditetradecanoyl-sn-glycerol 3-phosphate <=> PPi + CDP-1,2-ditetradecanoylglycerol  (cytosol)

74. Phosphatidylglycerol synthase (n-C14:0), EC 2.7.8.5
   Glycerol-3-phosphate + CDP-1,2-ditetradecanoylglycerol <=> CMP + Phosphatidylglycerophosphate ditetradecanoyl  (cytosol)

75. phosphatidylglycerol phosphate phosphatase (n-C14:0), EC 3.1.3.27
   H2O + Phosphatidylglycerophosphate ditetradecanoyl => Phosphate + H+ + Phosphatidylglycerol ditetradecanoyl  (cytosol)

76. Phosphatidylserine syntase (n-C14:0), EC 2.7.8.8
   L-Serine + CDP-1,2-ditetradecanoylglycerol => CMP + H+ + phosphatidylserine ditetradecanoyl  (cytosol)

77. Phosphatidylserine decarboxylase (n-C14:0), EC 4.1.1.65
   2 H+ + phosphatidylserine ditetradecanoyl <=> CO2 + phosphatidylethanolamine ditetradecanoyl  (cytosol)

78. CDP-diacylglycerol synthetase (n-C14:1), EC 2.7.7.41
   CTP + 1,2-ditetradec-7-enoyl-sn-glycerol 3-phosphate <=> PPi + CDP-1,2-ditetradec-7-enoylglycerol  (cytosol)

79. Phosphatidylglycerol synthase (n-C14:1), EC 2.7.8.5
   Glycerol-3-phosphate + CDP-1,2-ditetradec-7-enoylglycerol <=> CMP + Phosphatidylglycerophosphate ditetradec-7-enoyl  (cytosol)

80. phosphatidylglycerol phosphate phosphatase (n-C14:1), EC 3.1.3.27
   H2O + Phosphatidylglycerophosphate ditetradec-7-enoyl => Phosphate + H+ + Phosphatidylglycerol ditetradec-7-enoyl  (cytosol)

81. Phosphatidylserine syntase (n-C14:1), EC 2.7.8.8
   L-Serine + CDP-1,2-ditetradec-7-enoylglycerol => CMP + H+ + phosphatidylserine ditetradec-7-enoyl  (cytosol)

82. Phosphatidylserine decarboxylase (n-C14:1), EC 4.1.1.65
   2 H+ + phosphatidylserine ditetradec-7-enoyl <=> CO2 + phosphatidylethanolamine ditetradec-7-enoyl  (cytosol)

83. CDP-diacylglycerol synthetase (n-C16:0), EC 2.7.7.41
   CTP + 1,2-dihexadecanoyl-sn-glycerol 3-phosphate <=> PPi + CDP-1,2-dihexadecanoylglycerol  (cytosol)

84. Phosphatidylglycerol synthase (n-C16:0), EC 2.7.8.5
   Glycerol-3-phosphate + CDP-1,2-dihexadecanoylglycerol => CMP + Phosphatidylglycerophosphate dihexadecanoyl  (cytosol)

85. phosphatidylglycerol phosphate phosphatase (n-C16:0), EC 3.1.3.27
   H2O + Phosphatidylglycerophosphate dihexadecanoyl => Phosphate + H+ + Phosphatidylglycerol dihexadecanoyl  (cytosol)

86. Phosphatidylserine syntase (n-C16:0), EC 2.7.8.8
   L-Serine + CDP-1,2-dihexadecanoylglycerol => CMP + H+ + phosphatidylserine dihexadecanoyl  (cytosol)

87. Phosphatidylserine decarboxylase (n-C16:0), EC 4.1.1.65
   2 H+ + phosphatidylserine dihexadecanoyl <=> CO2 + phosphatidylethanolamine dihexadecanoyl  (cytosol)

88. CDP-diacylglycerol synthetase (n-C16:1), EC 2.7.7.41
   CTP + 1,2-dihexadec-9-enoyl-sn-glycerol 3-phosphate <=> PPi + CDP-1,2-dihexadec-9-enoylglycerol  (cytosol)

89. Phosphatidylglycerol synthase (n-C16:1), EC 2.7.8.5
   Glycerol-3-phosphate + CDP-1,2-dihexadec-9-enoylglycerol <=> CMP + Phosphatidylglycerophosphate dihexadec-9-enoyl  (cytosol)

90. phosphatidylglycerol phosphate phosphatase (n-C16:1), EC 3.1.3.27
   H2O + Phosphatidylglycerophosphate dihexadec-9-enoyl => Phosphate + H+ + Phosphatidylglycerol dihexadec-9-enoyl  (cytosol)

91. Phosphatidylserine syntase (n-C16:1), EC 2.7.8.8
   L-Serine + CDP-1,2-dihexadec-9-enoylglycerol => CMP + H+ + phosphatidylserine dihexadec-9-enoyl  (cytosol)

92. Phosphatidylserine decarboxylase (n-C16:1), EC 4.1.1.65
   2 H+ + phosphatidylserine dihexadec-9-enoyl <=> CO2 + phosphatidylethanolamine dihexadec-9enoyl  (cytosol)

93. CDP-diacylglycerol synthetase (n-C18:0), EC 2.7.7.41
   CTP + 1,2-dioctadecanoyl-sn-glycerol 3-phosphate <=> PPi + CDP-1,2-dioctadecanoylglycerol  (cytosol)

94. Phosphatidylglycerol synthase (n-C18:0), EC 2.7.8.5
   Glycerol-3-phosphate + CDP-1,2-dioctadecanoylglycerol <=> CMP + Phosphatidylglycerophosphate dioctadecanoyl  (cytosol)

95. phosphatidylglycerol phosphate phosphatase (n-C18:0), EC 3.1.3.27
   H2O + Phosphatidylglycerophosphate dioctadecanoyl => Phosphate + H+ + Phosphatidylglycerol dioctadecanoyl  (cytosol)

96. Phosphatidylserine syntase (n-C18:0), EC 2.7.8.8
   L-Serine + CDP-1,2-dioctadecanoylglycerol => CMP + H+ + phosphatidylserine dioctadecanoyl  (cytosol)

97. Phosphatidylserine decarboxylase (n-C18:0), EC 4.1.1.65
   2 H+ + phosphatidylserine dioctadecanoyl <=> CO2 + phosphatidylethanolamine dioctadecanoyl  (cytosol)

98. CDP-diacylglycerol synthetase (n-C18:1), EC 2.7.7.41
   CTP + 1,2-dioctadec-11-enoyl-sn-glycerol 3-phosphate <=> PPi + CDP-1,2-dioctadec-11-enoylglycerol  (cytosol)

99. Phosphatidylglycerol synthase (n-C18:1), EC 2.7.8.5
   Glycerol-3-phosphate + CDP-1,2-dioctadec-11-enoylglycerol <=> CMP + Phosphatidylglycerophosphate dioctadec-11-enoyl  (cytosol)

100. phosphatidylglycerol phosphate phosphatase (n-C18:1), EC 3.1.3.27
   H2O + Phosphatidylglycerophosphate dioctadec-11-enoyl => Phosphate + H+ + Phosphatidylglycerol dioctadec-11-enoyl  (cytosol)

101. Phosphatidylserine syntase (n-C18:1), EC 2.7.8.8
   L-Serine + CDP-1,2-dioctadec-11-enoylglycerol => CMP + H+ + phosphatidylserine dioctadec-11-enoyl  (cytosol)

102. Phosphatidylserine decarboxylase (n-C18:1), EC 4.1.1.65
   2 H+ + phosphatidylserine dioctadec-11-enoyl <=> CO2 + phosphatidylethanolamine dioctadec-11-enoyl  (cytosol)

103. phosphopantothenate-cysteine ligase, EC 6.3.2.5
   CTP + L-Cysteine + 4-phosphopantothenate => Phosphate + H+ + CDP + (R)-4'-Phosphopantothenoyl-L-cysteine  (cytosol)

104. isoheptadecanoyl-phosphatidate cytidylyltransferase, EC 2.7.7.41
   CTP + 1,2-diisoheptadecanoyl-sn-glycerol 3-phosphate <=> PPi + CDP-1,2-diisoheptadecanoylglycerol  (cytosol)

105. isoheptadecanoyl-CDPdiacylglycerol-serine O-phosphatidyltransferase, EC 2.7.8.8
   L-Serine + CDP-1,2-diisoheptadecanoylglycerol => CMP + H+ + Diisoheptadecanoylphosphatidylserine  (cytosol)

106. isoheptadecanoyl-CDPdiacylglycerol:sn-glycerol-3-phosphate 3-phosphatidyltransferase, EC 2.7.8.5
   Glycerol-3-phosphate + CDP-1,2-diisoheptadecanoylglycerol => CMP + Diisoheptadecanoylphosphatidylglycerophosphate  (cytosol)

107. isoheptadecanoyl-Phosphatidylglycerophosphate phosphohydrolase, EC 3.1.3.27
   H2O + Diisoheptadecanoylphosphatidylglycerophosphate => Phosphate + H+ + Diisoheptadecanoylphosphatidylglycerol  (cytosol)

108. anteisoheptadecanoyl-phosphatidate cytidylyltransferase, EC 2.7.7.41
   CTP + 1,2-dianteisoheptadecanoyl-sn-glycerol 3-phosphate <=> PPi + CDP-1,2-dianteisoheptadecanoylglycerol  (cytosol)

109. anteisoheptadecanoyl-CDPdiacylglycerol-serine O-phosphatidyltransferase, EC 2.7.8.8
   L-Serine + CDP-1,2-dianteisoheptadecanoylglycerol => CMP + H+ + Dianteisoheptadecanoylphosphatidylserine  (cytosol)

110. anteisoheptadecanoyl-CDPdiacylglycerol:sn-glycerol-3-phosphate 3-phosphatidyltransferase, EC 2.7.8.5
   Glycerol-3-phosphate + CDP-1,2-dianteisoheptadecanoylglycerol => CMP + Dianteisoheptadecanoylphosphatidylglycerophosphate  (cytosol)

111. anteisoheptadecanoyl-Phosphatidylglycerophosphate phosphohydrolase, EC 3.1.3.27
   H2O + Dianteisoheptadecanoylphosphatidylglycerophosphate => Phosphate + H+ + Dianteisoheptadecanoylphosphatidylglycerol  (cytosol)

112. isotetradecanoyl-phosphatidate cytidylyltransferase, EC 2.7.7.41
   CTP + 1,2-diisotetradecanoyl-sn-glycerol 3-phosphate <=> PPi + CDP-1,2-diisotetradecanoylglycerol  (cytosol)

113. isotetradecanoyl-CDPdiacylglycerol-serine O-phosphatidyltransferase, EC 2.7.8.8
   L-Serine + CDP-1,2-diisotetradecanoylglycerol => CMP + H+ + Diisotetradecanoylphosphatidylserine  (cytosol)

114. isotetradecanoyl-CDPdiacylglycerol:sn-glycerol-3-phosphate 3-phosphatidyltransferase, EC 2.7.8.5
   Glycerol-3-phosphate + CDP-1,2-diisotetradecanoylglycerol => CMP + Diisotetradecanoylphosphatidylglycerophosphate  (cytosol)

115. isotetradecanoyl-Phosphatidylglycerophosphate phosphohydrolase, EC 3.1.3.27
   H2O + Diisotetradecanoylphosphatidylglycerophosphate => Phosphate + H+ + Diisotetradecanoylphosphatidylglycerol  (cytosol)

116. isopentadecanoyl-phosphatidate cytidylyltransferase, EC 2.7.7.41
   CTP + 1,2-diisopentadecanoyl-sn-glycerol 3-phosphate <=> PPi + CDP-1,2-diisopentadecanoylglycerol  (cytosol)

117. isopentadecanoyl-CDPdiacylglycerol-serine O-phosphatidyltransferase, EC 2.7.8.8
   L-Serine + CDP-1,2-diisopentadecanoylglycerol => CMP + H+ + Diisopentadecanoylphosphatidylserine  (cytosol)

118. isopentadecanoyl-CDPdiacylglycerol:sn-glycerol-3-phosphate 3-phosphatidyltransferase, EC 2.7.8.5
   Glycerol-3-phosphate + CDP-1,2-diisopentadecanoylglycerol => CMP + Diisopentadecanoylphosphatidylglycerophosphate  (cytosol)

119. isopentadecanoyl-Phosphatidylglycerophosphate phosphohydrolase, EC 3.1.3.27
   H2O + Diisopentadecanoylphosphatidylglycerophosphate => Phosphate + H+ + Diisopentadecanoylphosphatidylglycerol  (cytosol)

120. anteisopentadecanoyl-phosphatidate cytidylyltransferase, EC 2.7.7.41
   CTP + 1,2-dianteisopentadecanoyl-sn-glycerol 3-phosphate <=> PPi + CDP-1,2-dianteisopentadecanoylglycerol  (cytosol)

121. anteisopentadecanoyl-CDPdiacylglycerol-serine O-phosphatidyltransferase, EC 2.7.8.8
   L-Serine + CDP-1,2-dianteisopentadecanoylglycerol => CMP + H+ + Dianteisopentadecanoylphosphatidylserine  (cytosol)

122. anteisopentadecanoyl-CDPdiacylglycerol:sn-glycerol-3-phosphate 3-phosphatidyltransferase, EC 2.7.8.5
   Glycerol-3-phosphate + CDP-1,2-dianteisopentadecanoylglycerol => CMP + Dianteisopentadecanoylphosphatidylglycerophosphate  (cytosol)

123. anteisopentadecanoyl-Phosphatidylglycerophosphate phosphohydrolase, EC 3.1.3.27
   H2O + Dianteisopentadecanoylphosphatidylglycerophosphate => Phosphate + H+ + Dianteisopentadecanoylphosphatidylglycerol  (cytosol)

124. isohexadecanoyl-phosphatidate cytidylyltransferase, EC 2.7.7.41
   CTP + 1,2-diisohexadecanoyl-sn-glycerol 3-phosphate <=> PPi + CDP-1,2-diisohexadecanoylglycerol  (cytosol)

125. isohexadecanoyl-CDPdiacylglycerol-serine O-phosphatidyltransferase, EC 2.7.8.8
   L-Serine + CDP-1,2-diisohexadecanoylglycerol => CMP + H+ + Diisohexadecanoylphosphatidylserine  (cytosol)

126. isohexadecanoyl-CDPdiacylglycerol:sn-glycerol-3-phosphate 3-phosphatidyltransferase, EC 2.7.8.5
   Glycerol-3-phosphate + CDP-1,2-diisohexadecanoylglycerol => CMP + Diisohexadecanoylphosphatidylglycerophosphate  (cytosol)

127. isohexadecanoyl-Phosphatidylglycerophosphate phosphohydrolase, EC 3.1.3.27
   H2O + Diisohexadecanoylphosphatidylglycerophosphate => Phosphate + H+ + Diisohexadecanoylphosphatidylglycerol  (cytosol)

128. (S)-2-Aceto-2-hydroxybutanoate pyruvate-lyase (carboxylating), EC 2.2.1.6
   2-Oxobutyrate + 2-Hydroxyethyl-ThPP => TPP + 2-Aceto-2-hydroxybutanoate  (cytosol)

129. D-xylulose-5-phosphate:thiamin diphosphate, EC 2.2.1.1, 2.2.1.3
   TPP + D-Xylulose5-phosphate <=> Glyceraldehyde3-phosphate + 2-(1,2-Dihydroxyethyl)-TPP  (cytosol)

130. D-Sedoheptulose-7-phosphate:thiamin diphosphate, EC 2.2.1.1
   TPP + Sedoheptulose7-phosphate <=> ribose-5-phosphate + 2-(1,2-Dihydroxyethyl)-TPP  (cytosol)

131. D-Glucose-6-phosphate ketol-isomerase, EC 5.3.1.9
   D-glucose-6-phosphate <=> D-fructose-6-phosphate  (cytosol)

132. Pyrophosphate:D-fructose-6-phosphate 1-phosphotransferase, EC 2.7.1.90
   PPi + D-fructose-6-phosphate => Phosphate + H+ + D-fructose-1,6-bisphosphate  (cytosol)

133. D-Mannose-6-phosphate ketol-isomerase, EC 5.3.1.8
   D-mannose-6-phosphate <=> D-fructose-6-phosphate  (cytosol)

134. Glycerophosphodiester glycerophosphohydrolase, EC 3.1.4.46
   H2O + Glycerophosphodiester => Alcohol + Glycerol-3-phosphate  (cytosol)

135. G3POA_BS, EC 2.3.1.15
   Glycerol-3-phosphate + 0.1 Palmitoyl-CoA + 0.03 strcoa + 0.03 Myristoyl-CoA + 0.07 fa11coa + 0.17 fa12coa + 0.01 fa1coa + 0.2 fa3coa + 0.34 fa4coa + 0.05 fa6coa <=> CoA + 0.01 1ag3p_BS  (cytosol)

136. glycerol-3-phosphate O-acyltransferase, EC 2.3.1.15
   Glycerol-3-phosphate + 0.1 Palmitoyl-CoA + 0.03 strcoa + 0.03 Myristoyl-CoA + 0.07 Iso-C17:0 CoA + 0.17 Anteiso-C17:0 CoA + 0.01 Iso-C14:0 CoA + 0.2 Iso-C15:0 CoA + 0.34 Anteiso-C15:0 CoA + 0.05 Iso-C16:0 CoA <=> CoA + 0.01 1ag3p_BS  (cytosol)

137. glycerol-3-phosphate acyltransferase (C12:0), EC 2.3.1.15
   Glycerol-3-phosphate + Dodecanoyl-ACP => ACP + 1-dodecanoyl-sn-glycerol 3-phosphate  (cytosol)

138. acyl-[acyl-carrier-protein] synthetase (n-C14:0), EC 6.2.1.20
   ATP + H+ + Myristic acid + ACP <=> PPi + AMP + Myristoyl-ACP  (cytosol)

139. 1-tetradecanoyl-sn-glycerol 3-phosphate O-acyltransferase (n-C14:0), EC 2.3.1.51
   Myristoyl-ACP + 1-tetradecanoyl-sn-glycerol 3-phosphate => ACP + 1,2-ditetradecanoyl-sn-glycerol 3-phosphate  (cytosol)

140. acyl-[acyl-carrier-protein] synthetase  (n-C14:1), EC 6.2.1.20
   ATP + H+ + ACP + tetradecenoate <=> PPi + AMP + Tetradecenoyl-ACP  (cytosol)

141. 1-tetradec-7-enoyl-sn-glycerol 3-phosphate O-acyltransferase (n-C14:1), EC 2.3.1.51
   Tetradecenoyl-ACP + 1-tetradec-7-enoyl-sn-glycerol 3-phosphate <=> ACP + 1,2-ditetradec-7-enoyl-sn-glycerol 3-phosphate  (cytosol)

142. acyl-[acyl-carrier-protein] synthetase  (n-C16:0), EC 6.2.1.20
   ATP + H+ + Palmitate + ACP <=> PPi + AMP + Palmitoyl-ACP  (cytosol)

143. 1-hexadecanoyl-sn-glycerol 3-phosphate O-acyltransferase (n-C16:0), EC 2.3.1.51
   Palmitoyl-ACP + 1-hexadecanoyl-sn-glycerol 3-phosphate => ACP + 1,2-dihexadecanoyl-sn-glycerol 3-phosphate  (cytosol)

144. acyl-[acyl-carrier-protein] synthetase  (n-C16:1), EC 6.2.1.20
   ATP + H+ + ACP + hexadecenoate <=> PPi + AMP + Hexadecenoyl-ACP  (cytosol)

145. 1-hexadec-7-enoyl-sn-glycerol 3-phosphate O-acyltransferase (n-C16:1), EC 2.3.1.51
   Hexadecenoyl-ACP + 1-hexadec-9-enoyl-sn-glycerol 3-phosphate => ACP + 1,2-dihexadec-9-enoyl-sn-glycerol 3-phosphate  (cytosol)

146. acyl-[acyl-carrier-protein] synthetase  (n-C18:1), EC 6.2.1.20
   ATP + H+ + ACP + octadecenoate => PPi + AMP + Octadecenoyl-ACP  (cytosol)

147. 1-octadec-7-enoyl-sn-glycerol 3-phosphate O-acyltransferase (n-C18:1), EC 2.3.1.51
   Octadecenoyl-ACP + 1-octadec-11-enoyl-sn-glycerol 3-phosphate <=> ACP + 1,2-dioctadec-11-enoyl-sn-glycerol 3-phosphate  (cytosol)

148. acyl-[acyl-carrier-protein] synthetase  (n-C12:0), EC 6.2.1.20
   ATP + H+ + ddca + ACP <=> PPi + AMP + Dodecanoyl-ACP  (cytosol)

149. 1-tetradecanoyl-sn-glycerol 3-phosphate O-acyltransferase (n-C12:0), EC 2.3.1.51
   Dodecanoyl-ACP + 1-dodecanoyl-sn-glycerol 3-phosphate => ACP + 1,2-didodecanoyl-sn-glycerol 3-phosphate  (cytosol)

150. acyl-[acyl-carrier-protein] synthetase  (n-C8:0), EC 6.2.1.20
   ATP + H+ + octanoate + ACP <=> PPi + AMP + Octanoyl-ACP  (cytosol)

151. glycerol-3-phosphate acyltransferase (C14:1), EC 2.3.1.15
   Glycerol-3-phosphate + Tetradecenoyl-ACP <=> ACP + 1-tetradec-7-enoyl-sn-glycerol 3-phosphate  (cytosol)

152. glycerol-3-phosphate acyltransferase (C18:1), EC 2.3.1.15
   Glycerol-3-phosphate + Octadecenoyl-ACP <=> ACP + 1-octadec-11-enoyl-sn-glycerol 3-phosphate  (cytosol)

153. glycerol-3-phosphate acyltransferase (C16:1), EC 2.3.1.15
   Glycerol-3-phosphate + Hexadecenoyl-ACP => ACP + 1-hexadec-9-enoyl-sn-glycerol 3-phosphate  (cytosol)

154. glycerol-3-phosphate acyltransferase (C16:0), EC 2.3.1.15
   Glycerol-3-phosphate + Palmitoyl-ACP => ACP + 1-hexadecanoyl-sn-glycerol 3-phosphate  (cytosol)

155. palmitoyl-1-acylglycerol-3-phosphate O-acyltransferase, EC 2.3.1.51
   Palmitoyl-CoA + 1-hexadecanoyl-sn-glycerol 3-phosphate => CoA + 1,2-dihexadecanoyl-sn-glycerol 3-phosphate  (cytosol)

156. glycerol-3-phosphate acyltransferase (C14:0), EC 2.3.1.15
   Glycerol-3-phosphate + Myristoyl-ACP => ACP + 1-tetradecanoyl-sn-glycerol 3-phosphate  (cytosol)

157. myristoyl-1-acylglycerol-3-phosphate O-acyltransferase, EC 2.3.1.51
   Myristoyl-CoA + 1-tetradecanoyl-sn-glycerol 3-phosphate => CoA + 1,2-ditetradecanoyl-sn-glycerol 3-phosphate  (cytosol)

158. glycerol-3-phosphate acyltransferase (C18:0), EC 2.3.1.15
   Glycerol-3-phosphate + Octadecanoyl-ACP => ACP + 1-octadecanoyl-sn-glycerol 3-phosphate  (cytosol)

159. 1-octadecanoyl-sn-glycerol 3-phosphate O-acyltransferase (n-C18:0), EC 2.3.1.51
   Octadecanoyl-ACP + 1-octadecanoyl-sn-glycerol 3-phosphate => ACP + 1,2-dioctadecanoyl-sn-glycerol 3-phosphate  (cytosol)

160. stearoyl-1-acylglycerol-3-phosphate O-acyltransferase, EC 2.3.1.51
   strcoa + 1-octadecanoyl-sn-glycerol 3-phosphate => CoA + 1,2-dioctadecanoyl-sn-glycerol 3-phosphate  (cytosol)

161. palmitoyl-glycerol-3-phosphate O-acyltransferase, EC 2.3.1.15
   Glycerol-3-phosphate + Palmitoyl-CoA => CoA + 1-hexadecanoyl-sn-glycerol 3-phosphate  (cytosol)

162. myristoyl-glycerol-3-phosphate O-acyltransferase, EC 2.3.1.15
   Glycerol-3-phosphate + Myristoyl-CoA => CoA + 1-tetradecanoyl-sn-glycerol 3-phosphate  (cytosol)

163. isoheptadecanoyl-glycerol-3-phosphate O-acyltransferase, EC 2.3.1.15
   Glycerol-3-phosphate + fa11coa => CoA + 1-isoheptadecanoyl-sn-glycerol 3-phosphate  (cytosol)

164. isoheptadecanoyl-1-acylglycerol-3-phosphate O-acyltransferase, EC 2.3.1.51
   fa11coa + 1-isoheptadecanoyl-sn-glycerol 3-phosphate => CoA + 1,2-diisoheptadecanoyl-sn-glycerol 3-phosphate  (cytosol)

165. anteisoheptadecanoyl-glycerol-3-phosphate O-acyltransferase, EC 2.3.1.15
   Glycerol-3-phosphate + fa12coa => CoA + 1-anteisoheptadecanoyl-sn-glycerol 3-phosphate  (cytosol)

166. anteisoheptadecanoyl-1-acylglycerol-3-phosphate O-acyltransferase, EC 2.3.1.51
   fa12coa + 1-anteisoheptadecanoyl-sn-glycerol 3-phosphate => CoA + 1,2-dianteisoheptadecanoyl-sn-glycerol 3-phosphate  (cytosol)

167. isotetradecanoyl-glycerol-3-phosphate O-acyltransferase, EC 2.3.1.15
   Glycerol-3-phosphate + fa1coa => CoA + 1-isotetradecanoyl-sn-glycerol 3-phosphate  (cytosol)

168. isotetradecanoyl-1-acylglycerol-3-phosphate O-acyltransferase, EC 2.3.1.51
   fa1coa + 1-isotetradecanoyl-sn-glycerol 3-phosphate => CoA + 1,2-diisotetradecanoyl-sn-glycerol 3-phosphate  (cytosol)